Lysine metabolism in Pseudooceanicola flagellatus CGMCC 1 12644
Subsystem of EMBL GEMs Pseudooceanicola flagellatus CGMCC 1 12644, a genome-scale metabolic model of Pseudooceanicola flagellatus CGMCC 1 12644. It holds 16 reactions and 10 genes.
The model file names no subsystems; reactions are grouped by the subsystem or pathway that their identifiers have in BiGG, VMH, KEGG or MetaCyc, so a group may be only a fragment of its pathway.

1. Lysine oxygenase (LYSMO), EC 1.13.12.2
   L-Lysine + O2 → CO2 + H+ + H2O + 5-Aminopentanamide  (cytosol)

2. APENTAMAH, EC 3.5.1.30
   H2O + 5-Aminopentanamide → 5-Aminopentanoate + Ammonia  (cytosol)

3. 5-aminopentanoate:2-oxoglutarate aminotransferase (APTNAT), EC 2.6.1.48
   2-Oxoglutarate + 5-Aminopentanoate ⇌ L-Glutamate + 5-Oxopentanoate  (cytosol)
   Genes: WP_084351948.1

4. 2 aminoadipate transaminase (AATA), EC 2.6.1.39
   L-Glutamate + 2 Oxoadipate ⇌ 2-Oxoglutarate + L 2 Aminoadipate  (cytosol)

5. D Lysine2 oxoglutarate aminotransferase (DLYSOXGAT)
   2-Oxoglutarate + D-Lysine ⇌ D-Glutamate + 6-Amino-2-oxohexanoate  (cytosol)

6. PPD2CSPp spontaneous cyclization reaction (AOXHEXCYCL)
   6-Amino-2-oxohexanoate ⇌ H2O + Delta1-Piperideine-2-carboxylate  (cytosol)

7. L PipecolateNADP 2 oxidoreductase (1PPDCRc), EC 1.5.1.21
   H+ + NADPH + Delta1-Piperideine-2-carboxylate → NADP+ + L-Pipecolate  (cytosol)
   Genes: WP_084354204.1

8. L Pipecolateoxygen 1 6 oxidoreductase (LPCOXc), EC 1.5.3.7
   O2 + L-Pipecolate → H+ + Hydrogen peroxide + 2,3,4,5-Tetrahydropyridine-2-carboxylate  (cytosol)
   Genes: WP_084354200.1

9. AAPSAS (AADSACYCL), EC 1.2.1.31, 1.4.1.18
   H+ + H2O + 2,3,4,5-Tetrahydropyridine-2-carboxylate ⇌ L 2 Aminoadipate 6 semialdehyde  (cytosol)

10. L-aminoadipate-semialdehyde dehydrogenase (NADH) (AASAD3), EC 1.2.1.31
   H2O + NAD+ + L 2 Aminoadipate 6 semialdehyde → 2 H+ + NADH + L 2 Aminoadipate  (cytosol)

11. Glutarate-semialdehyde:NAD+ oxidoreductase (OXPTNDH), EC 1.2.1.20
   H2O + NAD+ + 5-Oxopentanoate → 2 H+ + NADH + Glutarate  (cytosol)
   Genes: WP_084349958.1 or WP_084352516.1 or WP_084352852.1

12. Glutaryl-CoA synthetase (GLCOAS), EC 6.2.1.6
   ATP + CoA + Glutarate → ADP + Phosphate + Glutaryl-CoA  (cytosol)
   Genes: WP_084351606.1

13. Glutaryl-CoA dehydrogenase (citosol) (GLUTCOADHc), EC 1.3.99.7
   FAD + H+ + Glutaryl-CoA → Crotonoyl-CoA + CO2 + FADH2  (cytosol)
   Genes: WP_084352152.1

14. Lysine racemase (LYSRC), EC 5.1.1.9
   L-Lysine ⇌ D-Lysine  (cytosol)

15. 2 Oxoadipatelipoamde 2 oxidoreductase decarboxylating and acceptor succinylating (OXOADLR), EC 1.2.4.2
   H+ + 2 Oxoadipate + Lipoamide → CO2 + S-Glutaryldihydrolipoamide  (cytosol)
   Genes: WP_084351602.1

16. Glutaryl CoAdihydrolipoamide S succinyltransferase (GLCOASYNT), EC 2.3.1.61
   CoA + S-Glutaryldihydrolipoamide → Dihydrolipoamide + Glutaryl-CoA  (cytosol)
   Genes: WP_084351604.1

Genes: WP_084354204.1, WP_084351948.1, WP_084351606.1, WP_084351604.1, WP_084352152.1, WP_084354200.1, WP_084351602.1, WP_084349958.1, WP_084352516.1, WP_084352852.1